Glycogen biosynthesis in Neorhodopirellula pilleata

Class: Glycan biosynthesis. Proteins placed by automatic annotation (unreviewed entries).

Member: glucose-1-phosphate adenylyltransferase (EC 2.7.7.27). Genes: glgC_2 (Pla100_54550, A0A5C5ZQN4)
  alpha-D-glucose 1-phosphate + ATP + H(+) = ADP-alpha-D-glucose + diphosphate [RHEA:12120]
Member: starch synthase (EC 2.4.1.21). Genes: glgA_2 (Pla100_34650, A0A5C6A4R4)
  [(1->4)-alpha-D-glucosyl](n) + ADP-alpha-D-glucose = [(1->4)-alpha-D-glucosyl](n+1) + ADP + H(+) [RHEA:18189]
Other members. Genes: glgC_1 (Pla100_40780, A0A5C6A2J0), glgB_2 (Pla100_15840, A0A5C6AQL3)
